Hydrogen sulfide biosynthesis in Paracoccus sphaerophysae

Class: Sulfur metabolism. Proteins placed by automatic annotation (unreviewed entries).

Sub-pathway: sulfite from sulfate
Step 1 of 3: sulfate adenylyltransferase (EC 2.7.7.4); adenylyl-sulfate kinase (EC 2.7.1.25). Genes: cysC (IC63_09830, A0A099F9T4)
  sulfate + ATP + H(+) = adenosine 5'-phosphosulfate + diphosphate [RHEA:18133]
  adenosine 5'-phosphosulfate + ATP = 3'-phosphoadenylyl sulfate + ADP + H(+) [RHEA:24152]
